Glutamate metabolism in Pseudoalteromonas shioyasakiensis JCM 18891
Subsystem of EMBL GEMs Pseudoalteromonas shioyasakiensis JCM 18891, a genome-scale metabolic model of Pseudoalteromonas shioyasakiensis JCM 18891. It holds 7 reactions and 9 genes.
The model file names no subsystems; reactions are grouped by the subsystem or pathway that their identifiers have in BiGG, VMH, KEGG or MetaCyc, so a group may be only a fragment of its pathway.

reaction | equation | compartment | EC | gene rule | PMID
GLUNpp: Glutaminase | L-Glutamine + H2O → L-Glutamate + Ammonium | periplasm | 6.3.5.5 | ansA | -
GLNS: Glutamine synthetase | ATP + L-Glutamate + Ammonium → ADP + L-Glutamine + H+ + Phosphate | cytosol | 6.3.1.2 | glnA | -
GLUN: Glutaminase | L-Glutamine + H2O → L-Glutamate + Ammonium | cytosol | 6.3.5.5 | glsB or pabB | -
GLUDC: Glutamate Decarboxylase | L-Glutamate + H+ → 4-Aminobutanoate + CO2 | cytosol | 4.1.1.15 | speA | -
GLUDxi: Glutamate dehydrogenase  NAD | L-Glutamate + H2O + NAD+ → 2-Oxoglutarate + H+ + NADH + Ammonium | cytosol | 1.4.1.4 | PASHI_RS02515 | -
GLUDy: Glutamate dehydrogenase (NADP) | L-Glutamate + H2O + NADP+ ⇌ 2-Oxoglutarate + H+ + NADPH + Ammonium | cytosol | 1.4.1.4 | gdhA | -
GLUSy: Glutamate synthase (NADPH) | 2-Oxoglutarate + L-Glutamine + H+ + NADPH → 2 L-Glutamate + NADP+ | cytosol | 1.4.1.13 | PASHI_RS03240 and gltB | -